(R)-pantothenate biosynthesis in Modicisalibacter ilicicola DSM 19980

Class: Cofactor biosynthesis. Proteins placed by automatic annotation (unreviewed entries).

Sub-pathway: (R)-pantoate from 3-methyl-2-oxobutanoate
Step 1 of 2: 3-methyl-2-oxobutanoate hydroxymethyltransferase (EC 2.1.2.11). Genes: panB (SAMN02745148_02326, A0A1M5ALN5)
  (6R)-5,10-methylene-5,6,7,8-tetrahydrofolate + 3-methyl-2-oxobutanoate + H2O = 2-dehydropantoate + (6S)-5,6,7,8-tetrahydrofolate [RHEA:11824]
Step 2 of 2: 2-dehydropantoate 2-reductase (EC 1.1.1.169). Genes: SAMN02745148_03154 (A0A1M5D814)
  (R)-pantoate + NADP(+) = 2-dehydropantoate + NADPH + H(+) [RHEA:16233]

Sub-pathway: (R)-pantothenate from (R)-pantoate and beta-alanine
Step 1 of 1: pantoate--beta-alanine ligase (AMP-forming) (EC 6.3.2.1). Genes: panC (SAMN02745148_02325, A0A1M5ALY9)
  (R)-pantoate + beta-alanine + ATP = (R)-pantothenate + AMP + diphosphate + H(+) [RHEA:10912]
